Carbohydrate-active enzymes of one genome, by CAZy family (locus or protein name [GenBank protein]).
Glycoside Hydrolases (GH) in 39 proteins; GlycosylTransferases (GT) in 36 proteins; Polysaccharide Lyases (PL) in 7 proteins; Carbohydrate Esterases (CE) in 6 proteins; Auxiliary Activitys (AA) in 1 proteins; Carbohydrate-Binding Modules (CBM) in 8 proteins

GH1
  CH63_3532 [AJJ43597.1]
GH2
  CH63_452 [AJJ44127.1]
GH3
  CH63_3199 (BglB) [AJJ43047.1]
  CH63_490 (NagZ) [AJJ45969.1]
  CH63_2627 [AJJ45857.1]
GH4
  CH63_1929 [AJJ43777.1]
GH5
  CH63_1298 [AJJ45062.1]
GH8
  CH63_2161 (fragment) [AJJ45938.1]
GH13
  CH63_2323 (TreC) [AJJ44650.1]
  CH63_2077 [AJJ44362.1]
GH20
  CH63_3286 (ChB) [AJJ43396.1]
GH23
  CH63_1253 [AJJ44558.1]
  CH63_167 [AJJ43688.1]
  CH63_2468 [AJJ45200.1]
  CH63_3388 [AJJ42731.1]
GH23+CBM50+CBM50
  CH63_1007 [AJJ42678.1]
GH24
  CH63_42 (Locus17) [AJJ45261.1]
GH31
  CH63_1149 [AJJ44073.1]
GH36
  CH63_3868 [AJJ44935.1]
GH42
  CH63_1153 [AJJ43813.1]
GH53
  CH63_1154 [AJJ42720.1]
GH73
  CH63_3953 (FlgJ) [AJJ46242.1]
GH77
  CH63_1969 (MalQ) [AJJ45545.1]
GH94
  CH63_2621 [AJJ42701.1]
GH102
  CH63_1068 [AJJ45150.1]
GH103
  CH63_724 (MltB) [AJJ45328.1]
  CH63_27 [AJJ44286.1]
GH105
  CH63_1140 [AJJ46298.1]
GH130
  CH63_545 [AJJ44957.1]
GH154
  CH63_1143 [AJJ44756.1]
GH192
  CH63_2619 [AJJ43824.1]
GHnc
  CH63_1266 [AJJ44384.1]
  CH63_1269 [AJJ45579.1]
  CH63_3759 [AJJ45618.1]
  CH63_3763 [AJJ42807.1]
  CH63_501 [AJJ43373.1]
GT1
  CH63_4070 [AJJ46120.1]
GT2
  CH63_3147 [AJJ45847.1]
  CH63_1911 [AJJ46271.1]
  CH63_3137 [AJJ42546.1]
  CH63_1825 [AJJ43241.1]
  CH63_183 (ArnC) [AJJ44705.1]
  CH63_4068 [AJJ42493.1]
GT4
  CH63_3139 [AJJ46365.1]
  CH63_3142 [AJJ46098.1]
GT5
  CH63_2221 (GlgA) [AJJ44076.1]
GT9
  CH63_1823 (WaaC) [AJJ45701.1]
  CH63_2432 (RfaQ) [AJJ43450.1]
  CH63_1912 [AJJ44781.1]
  CH63_1822 (WaaF) [AJJ45645.1]
GT19
  CH63_1034 (LpxB) [AJJ42582.1]
GT25
  CH63_3666 [AJJ42963.1]
GT26
  CH63_1686 [AJJ42630.1]
GT28
  CH63_2534 (MurG) [AJJ44979.1]
GT30
  CH63_1824 [AJJ43879.1]
GT35
  CH63_2222 (GlgP) [AJJ43649.1]
  CH63_1970 (GlgP) (fragment) [AJJ44132.1]
  CH63_1971 (MalP) (fragment) [AJJ45011.1]
GT41
  CH63_3005 [AJJ43409.1]
GT51
  CH63_3215 (PbpC) [AJJ44723.1]
  CH63_1950 [AJJ45633.1]
  CH63_2364 (MtgA) [AJJ42948.1]
  CH63_2848 (MrcB) [AJJ43451.1]
GT56
  CH63_1688 [AJJ46190.1]
GT60
  CH63_719 [AJJ44349.1]
GT83
  CH63_186 [AJJ42818.1]
GT108
  CH63_544 [AJJ44054.1]
GT119
  CH63_2535 (FtsW) [AJJ45827.1]
  CH63_3250 (MrdB) [AJJ43317.1]
GT120
  CH63_1687 [AJJ45374.1]
GT121
  CH63_2433 [AJJ42672.1]
GT135
  CH63_3141 (fragment) [AJJ42467.1]
PL2
  CH63_2164 (PelY) [AJJ45402.1]
  CH63_155 [AJJ43995.1]
PL8
  CH63_1125 [AJJ44012.1]
PL17
  CH63_2764 [AJJ42559.1]
PL22
  CH63_145 (OgL) [AJJ44151.1]
PL38
  CH63_2770 [AJJ42828.1]
  CH63_2765 [AJJ42613.1]
CE4
  CH63_999 (fragment) [AJJ43558.1]
  CH63_3297 [AJJ44824.1]
CE8
  CH63_2438 (PemA) [AJJ43906.1]
CE9
  CH63_3278 (NagA) [AJJ46177.1]
  CH63_1137 (NagA) [AJJ46302.1]
CE11
  CH63_2528 (LpxC) [AJJ46251.1]
AA10
  CH63_3024 [AJJ45921.1]
CBM32
  CH63_2165 [AJJ42596.1]
CBM34+GH13
  CH63_3050 [AJJ43964.1]
CBM48+GH13
  CH63_2218 (GlgB) [AJJ45653.1]
  CH63_2219 (GlgX) [AJJ44334.1]
CBM50
  CH63_2886 [AJJ43920.1]
  CH63_7 [AJJ43513.1]
CBM50+CBM50
  CH63_1448 [AJJ43059.1]

Name of this entry: Yersinia pestis Nicholisk 41.